2490854.3 (emmamglass/ProbioticsAndWomensHealth): Fructose and mannose metabolism
Organism: Prevotella koreensis
11 reactions and 18 genes.
The model file names no subsystems; reactions are grouped by the subsystem or pathway that their identifiers have in BiGG, VMH, KEGG or MetaCyc, so a group may be only a fragment of its pathway.
The model names genes by KEGG entries, such as poc:NCTC13071_00758. These are probably homologs, not this organism's own genes.

reaction | equation | compartment | EC | gene rule | PMID
rxn33633_c: Mannose-1-Phosphate Guanylyltransferase | D-Mannose1-phosphate + GTP => GDP-mannose + PPi | cytosol | 2.7.7.13 | poc:NCTC13071_00758 or ful:C4N20_04100 or pmuc:ING2E5A_0838 or poc:NCTC13071_01345 | -
rxn38114_c: GDP-D-mannose 4,6-dehydratase | GDP-mannose => GDP-4-dehydro-D-rhamnose + H2O | cytosol | 4.2.1.47 | pru:PRU_1377 | -
rxn32399_c: GDP-L-fucose synthase | NADPH + H+ + GDP-4-dehydro-D-rhamnose <=> GDP-L-fucose + NADP | cytosol | 1.1.1.271 | bsa:Bacsa_0060 | -
rxn00634_c: D-Glucitol:NAD+ 2-oxidoreductase | Sorbitol + NAD <=> D-Fructose + NADH + H+ | cytosol | 1.1.1.124, 1.1.1.138, 1.1.1.14 | cst:CLOST_0774 | -
rxn15088_c: beta-D-Fructan fructohydrolase | Levan + H2O <=> D-Fructose | cytosol | 3.2.1.80 | pru:PRU_2276 or pfus:ADJ77_05765 | -
rxn32658_c: ATP:D-fructose 6-phosphotransferase | ATP + D-Fructose <=> ADP + H+ + 6-O-phosphonato-beta-D-fructofuranose | cytosol | 2.7.1.1, 2.7.1.4 | pit:PIN17_A0136 or pfus:ADJ77_05775 | -
rxn32684_c: D-mannose-6-phosphate aldose-ketose-isomerase | D-mannose-6-phosphate <=> 6-O-phosphonato-beta-D-fructofuranose | cytosol | 5.3.1.8 | peo:AS203_08910 | -
rxn15298_c: Diphosphate:Beta-D-Fructose-6-Phosphate 1-Phosphotransferase | PPi + 6-O-phosphonato-beta-D-fructofuranose <=> Phosphate + H+ + 1,6-di-O-phosphonato-beta-D-fructofuranose | cytosol | 2.7.1.90 | pru:PRU_0792 | -
rxn08113_c: D-Allose-6-Phosphate Aldose-Ketose-Isomerase | D-Allose 6-phosphate <=> Allulose 6-phosphate | cytosol | 5.3.1.- | pru:PRU_0392 or pcay:FRD00_24375 | -
rxn32754_c: D-Mannose 6-phosphate 1,6-phosphomutase | D-Mannose1-phosphate <=> D-mannose-6-phosphate | cytosol | 5.4.2.8 | lmf:LMOf2365_1901 or peo:AS203_08680 | -
rxn38459_c: D-Fructose 1-phosphate D-glyceraldehyde-3-phosphate-lyase | D-fructose-1-phosphate <=> D-Glyceraldehyde + Glycerone-phosphate | cytosol | 4.1.2.13 | pru:PRU_2062 | -